16S rRNA modification in Trichlorobacter lovleyi IAE

Genome GCF_015239775.1 (Thermodesulfobacteriota); 10 of 16 orthologous groups present.

- RsmA, 16S rRNA A1518 and A1519 N6-dimethyltransferase RsmA/KsgA/DIM1 (COG0030; EC 2.1.1.182): FY034_RS10520 (WP_265550293.1, 271 aa)
- RsmB, 16S rRNA C967 or C1407 C5-methylase, RsmB/RsmF family (COG0144; EC 2.1.1.176): FY034_RS17050 (WP_265552707.1, 456 aa)
- RsmD, 16S rRNA G966 N2-methylase RsmD (COG0742; EC 2.1.1.171): FY034_RS07670 (WP_265554912.1, 189 aa)
- RsmE, 16S rRNA U1498 N3-methylase RsmE (COG1385; EC 2.1.1.193): FY034_RS04035 (WP_265553927.1, 249 aa)
- RsmG, 16S rRNA G527 N7-methylase RsmG (COG0357; EC 2.1.1.170): FY034_RS17160 (WP_265552749.1, 215 aa)
- RmsH, 16S rRNA C1402 N4-methylase RsmH (COG0275; EC 2.1.1.199): FY034_RS02730 (WP_265553564.1, 313 aa)
- RsmI, 16S rRNA C1402 (ribose-2'-O) methylase RsmI (COG0313; EC 2.1.1.198): FY034_RS04925 (WP_265554199.1, 278 aa)
- RimM, 16S rRNA maturation factor RimM (COG0806): FY034_RS11045 (WP_265550491.1, 176 aa)
- RsuA, 16S rRNA U516 or 23S rRNA U2605 pseudouridylate synthase RsuA (COG1187; EC 5.4.99.19): FY034_RS12265 (WP_265550941.1, 271 aa)
- YbeY, 16S rRNA maturation RNase YbeY (COG0319): FY034_RS12285 (WP_265550949.1, 128 aa)
Not found in this genome: RsmC (COG2813), IMP4 (COG2136), Nop10 (COG2260), Tsr3 (COG2042), GAR1 (COG3277), RlmE (COG0293)
